(R)-pantothenate biosynthesis in Gossypium darwinii

Class: Cofactor biosynthesis. Proteins placed by automatic annotation (unreviewed entries).

Sub-pathway: (R)-pantoate from 3-methyl-2-oxobutanoate
Step 1 of 2: 3-methyl-2-oxobutanoate hydroxymethyltransferase (EC 2.1.2.11). Genes: ES288_D08G044600v1 (A0A5D2BGG4), ES288_D08G176700v1 (A0A5D2BN47), ES288_A08G040100v1 (A0A5D2FHN0), ES288_A08G157200v1 (A0A5D2FJX9)
  (6R)-5,10-methylene-5,6,7,8-tetrahydrofolate + 3-methyl-2-oxobutanoate + H2O = 2-dehydropantoate + (6S)-5,6,7,8-tetrahydrofolate [RHEA:11824]

Sub-pathway: (R)-pantothenate from (R)-pantoate and beta-alanine
Step 1 of 1: pantoate--beta-alanine ligase (AMP-forming) (EC 6.3.2.1). Genes: ES288_D07G188200v1 (A0A5D2C0X1), ES288_A07G182100v1 (A0A5D2G0A0)
  (R)-pantoate + beta-alanine + ATP = (R)-pantothenate + AMP + diphosphate + H(+) [RHEA:10912]
